Pathway: Glycerophospholipid metabolism - Paracoccus aminophilus
KEGG pathway pami00564
Organism: Paracoccus aminophilus (Prokaryotes > Bacteria > Alphaproteobacteria > Paracoccus)
Genes are placed on KEGG's reference pathway by orthology. The organism may not use every step.
Class: Metabolism > Lipid metabolism

Phosphatidylcholine (PC) biosynthesis, PE => PC (module M00091, complete in this genome):
1) Phosphatidylethanolamine => Phosphatidyl-N-methylethanolamine. S-Adenosyl-L-methionine + Phosphatidylethanolamine <=> S-Adenosyl-L-homocysteine + Phosphatidyl-N-methylethanolamine (R02056, EC 2.1.1.17). Catalysed by phosphatidylethanolamine/phosphatidyl-N-methylethanolamine N-methyltransferase: JCM7686_08464.
2) Phosphatidyl-N-methylethanolamine => Phosphatidyl-N-dimethylethanolamine. S-Adenosyl-L-methionine + Phosphatidyl-N-methylethanolamine <=> S-Adenosyl-L-homocysteine + Phosphatidyl-N-dimethylethanolamine (R03424, EC 2.1.1.71). Catalysed by phosphatidylethanolamine/phosphatidyl-N-methylethanolamine N-methyltransferase: JCM7686_08464.
3) Phosphatidyl-N-dimethylethanolamine => Phosphatidylcholine. S-Adenosyl-L-methionine + Phosphatidyl-N-dimethylethanolamine <=> S-Adenosyl-L-homocysteine + Phosphatidylcholine (R01320, EC 2.1.1.71). Catalysed by phosphatidylethanolamine/phosphatidyl-N-methylethanolamine N-methyltransferase: JCM7686_08464.

Further reactions:
  Phosphatidate => CDP-diacylglycerol. CTP + Phosphatidate <=> Diphosphate + CDP-diacylglycerol (R01799, EC 2.7.7.41). Catalysed by phosphatidate cytidylyltransferase: JCM7686_1878, JCM7686_pAMI6p063.
  1,2-Diacyl-sn-glycerol => Phosphatidate. ATP + 1,2-Diacyl-sn-glycerol <=> ADP + Phosphatidate (R02240, EC 2.7.1.107). Catalysed by diacylglycerol kinase (ATP): JCM7686_pAMI5p203.
  sn-Glycerol 3-phosphate <=> Glycerone phosphate. sn-Glycerol 3-phosphate + NAD+ <=> Glycerone phosphate + NADH + H+ (R00842, EC 1.1.1.94). Catalysed by glycerol-3-phosphate dehydrogenase (NAD(P)+): JCM7686_0541.
  1-Acyl-sn-glycerol 3-phosphate => Phosphatidate. Phosphatidate + CoA <=> 1-Acyl-sn-glycerol 3-phosphate + Acyl-CoA (R02241, EC 2.3.1.51). Catalysed by 1-acyl-sn-glycerol-3-phosphate acyltransferase: JCM7686_0525.
  sn-Glycerol 3-phosphate <=> Glycerone phosphate. sn-Glycerol 3-phosphate + NADP+ <=> Glycerone phosphate + NADPH + H+ (R00844, EC 1.1.1.94). Catalysed by glycerol-3-phosphate dehydrogenase (NAD(P)+): JCM7686_0541.
  sn-Glycerol 3-phosphate <=> Glycerone phosphate. sn-Glycerol 3-phosphate + FAD <=> Glycerone phosphate + FADH2 (R00848, EC 1.1.5.3). Catalysed by glycerol-3-phosphate dehydrogenase: JCM7686_3246, JCM7686_pAMI8p013.
  sn-Glycerol 3-phosphate => 1-Acyl-sn-glycerol 3-phosphate. Acyl phosphate + sn-Glycerol 3-phosphate <=> 1-Acyl-sn-glycerol 3-phosphate + Orthophosphate (R12241, EC 2.3.1.275). Catalysed by acyl phosphate:glycerol-3-phosphate acyltransferase: JCM7686_0360.
  Ethanolamine <=> Acetaldehyde. Ethanolamine <=> Acetaldehyde + Ammonia (R00749, EC 4.3.1.7). Catalysed by ethanolamine ammonia-lyase large subunit: JCM7686_3345; ethanolamine ammonia-lyase small subunit: JCM7686_3344.
  Phosphatidylglycerophosphate => Phosphatidylglycerol. Phosphatidylglycerophosphate + H2O <=> Phosphatidylglycerol + Orthophosphate (R02029, EC 3.1.3.27). Catalysed by phosphatidylglycerophosphatase A: JCM7686_1385.
  CDP-diacylglycerol + Phosphatidylglycerol => Cardiolipin. Phosphatidylglycerol + CDP-diacylglycerol <=> Cardiolipin + CMP (R02030, EC 2.7.8.41). Catalysed by cardiolipin synthase (CMP-forming): JCM7686_3048.
  Phosphatidylglycerol => Cardiolipin. 2 Phosphatidylglycerol <=> Cardiolipin + Glycerol (R07390, EC 2.7.8.-). Catalysed by cardiolipin synthase A/B: JCM7686_0552.
  Phosphatidylglycerol => Cardiolipin. Phosphatidylglycerol + Phosphatidylethanolamine <=> Cardiolipin + Ethanolamine (R11062, EC 2.7.8.-). Catalysed by cardiolipin synthase C: JCM7686_pAMI5p088.
  CDP-diacylglycerol => Phosphatidylcholine. CDP-diacylglycerol + Choline <=> CMP + Phosphatidylcholine (R05794, EC 2.7.8.24). Catalysed by phosphatidylcholine synthase: JCM7686_3158.

Other genes on the map:
  JCM7686_1333: lysophospholipase [K01048; EC 3.1.1.5]

Modules complete in this genome:
  Phosphatidylcholine (PC) biosynthesis, PE => PC (M00091)
